RNA biosynthesis > transcriptional regulation > WRKY transcription factor activity
Actinidia chinensis, MapMan bin assignment (PLAZA 5.0)

Identifier: 15.5.22
Parent bin: RNA biosynthesis > transcriptional regulation
Child terms with annotated genes: RNA biosynthesis > transcriptional regulation > WRKY transcription factor activity > transcription factor (WRKY) (95); RNA biosynthesis > transcriptional regulation > WRKY transcription factor activity > WRKY-regulatory transcriptional co-factor (VQ) (5)

RNA biosynthesis > transcriptional regulation > WRKY transcription factor activity > transcription factor (WRKY) (95):
- Actinidia00095
- Actinidia00225
- Actinidia01005
- Actinidia02350
- Actinidia02818
- Actinidia02845
- Actinidia03588
- Actinidia04298
- Actinidia04769
- Actinidia04915
- Actinidia05034
- Actinidia05078
- Actinidia05281
- Actinidia05321
- Actinidia05382
- Actinidia05893
- Actinidia06106
- Actinidia06429
- Actinidia06440
- Actinidia07481
- Actinidia07786
- Actinidia07882
- Actinidia08281
- Actinidia08589
- Actinidia08628
- Actinidia08945
- Actinidia09086
- Actinidia09627
- Actinidia09776
- Actinidia09853
- Actinidia10073
- Actinidia10111
- Actinidia10515
- Actinidia10816
- Actinidia11503
- Actinidia11544
- Actinidia12308
- Actinidia13114
- Actinidia13641
- Actinidia13642
- Actinidia15620
- Actinidia16467
- Actinidia16734
- Actinidia16776
- Actinidia17569
- Actinidia17905
- Actinidia19724
- Actinidia19928
- Actinidia20161
- Actinidia20206
- Actinidia21169
- Actinidia22258
- Actinidia22295
- Actinidia22725
- Actinidia23102
- Actinidia23189
- Actinidia23568
- Actinidia23855
- Actinidia24703
- Actinidia24704
- Actinidia24705
- Actinidia24706
- Actinidia24811
- Actinidia24949
- Actinidia25481
- Actinidia26687
- Actinidia26895
- Actinidia27328
- Actinidia27364
- Actinidia28343
- Actinidia28445
- Actinidia28478
- Actinidia28570
- Actinidia29029
- Actinidia29064
- Actinidia29241
- Actinidia30630
- Actinidia31632
- Actinidia31887
- Actinidia31957
- Actinidia32259
- Actinidia32602
- Actinidia33233
- Actinidia33731
- Actinidia34166
- Actinidia34199
- Actinidia34481
- Actinidia35599
- Actinidia36212
- Actinidia36885
- Actinidia36937
- Actinidia37648
- Actinidia38324
- Actinidia39061
- Actinidia39800

RNA biosynthesis > transcriptional regulation > WRKY transcription factor activity > WRKY-regulatory transcriptional co-factor (VQ) (5):
Actinidia03376, Actinidia10341, Actinidia11086, Actinidia14810, Actinidia35246
